Organism: Syrrhaptes paradoxus. Proteins placed by automatic annotation (unreviewed entries).

Member: carnitine O-palmitoyltransferase (EC 2.3.1.21); carnitine O-octanoyltransferase (EC 2.3.1.137). Genes: Cpt2 (SYRPAR_R08907, A0A7L3B991)
  (R)-carnitine + hexadecanoyl-CoA = O-hexadecanoyl-(R)-carnitine + CoA [RHEA:12661]
  octanoyl-CoA + (R)-carnitine = O-octanoyl-(R)-carnitine + CoA [RHEA:17177]
  4,8-dimethylnonanoyl-CoA + (R)-carnitine = O-4,8-dimethylnonanoyl-(R)-carnitine + CoA [RHEA:44860]
  (5Z)-tetradecenoyl-CoA + (R)-carnitine = O-(5Z)-tetradecenoyl-(R)-carnitine + CoA [RHEA:44852]
  (9Z)-tetradecenoyl-CoA + (R)-carnitine = O-(9Z)-tetradecenoyl-(R)-carnitine + CoA [RHEA:44848]
  (R)-carnitine + (9Z)-octadecenoyl-CoA = O-(9Z)-octadecenoyl-(R)-carnitine + CoA [RHEA:44856]
  eicosanoyl-CoA + (R)-carnitine = O-eicosanoyl-(R)-carnitine + CoA [RHEA:44844]
  decanoyl-CoA + (R)-carnitine = O-decanoyl-(R)-carnitine + CoA [RHEA:44828]
  (R)-carnitine + octadecanoyl-CoA = O-octadecanoyl-(R)-carnitine + CoA [RHEA:44840]
  dodecanoyl-CoA + (R)-carnitine = O-dodecanoyl-R-carnitine + CoA [RHEA:40279]
  tetradecanoyl-CoA + (R)-carnitine = O-tetradecanoyl-(R)-carnitine + CoA [RHEA:44832]
Member: enoyl-CoA hydratase (EC 4.2.1.17); long-chain-3-hydroxyacyl-CoA dehydrogenase (EC 1.1.1.211). Genes: Hadha (SYRPAR_R06713, A0A7L3B2U6)
  a (3S)-3-hydroxyacyl-CoA = a (2E)-enoyl-CoA + H2O [RHEA:16105]
  a 4-saturated-(3S)-3-hydroxyacyl-CoA = a (3E)-enoyl-CoA + H2O [RHEA:20724]
  (3S)-hydroxyhexadecanoyl-CoA + NAD(+) = 3-oxohexadecanoyl-CoA + NADH + H(+) [RHEA:31159]
  (3S)-hydroxydecanoyl-CoA + NAD(+) = 3-oxodecanoyl-CoA + NADH + H(+) [RHEA:31187]
  (3S)-hydroxyoctanoyl-CoA + NAD(+) = 3-oxooctanoyl-CoA + NADH + H(+) [RHEA:31195]
  (3S)-hydroxyhexadecanoyl-CoA = (2E)-hexadecenoyl-CoA + H2O [RHEA:31163]
  (3S)-hydroxyoctanoyl-CoA = (2E)-octenoyl-CoA + H2O [RHEA:31199]
  (3S)-3-hydroxydodecanoyl-CoA + NAD(+) = 3-oxododecanoyl-CoA + NADH + H(+) [RHEA:31179]
  (3S)-hydroxytetradecanoyl-CoA + NAD(+) = 3-oxotetradecanoyl-CoA + NADH + H(+) [RHEA:31167]
  (3S)-3-hydroxydodecanoyl-CoA = (2E)-dodecenoyl-CoA + H2O [RHEA:31075]
  a long-chain (3S)-3-hydroxy fatty acyl-CoA + NAD(+) = a long-chain 3-oxo-fatty acyl-CoA + NADH + H(+) [RHEA:52656]
  1'-[1,2-di-(9Z,12Z-octadecadienoyl)-sn-glycero-3-phospho]-3'-[1-(9Z,12Z-octadecadienoyl)-sn-glycero-3-phospho]-glycerol + (9Z,12Z)-octadecadienoyl-CoA = 1',3'-bis-[1,2-di-(9Z,12Z-octadecadienoyl)-sn-glycero-3-phospho]-glycerol + CoA [RHEA:43672]
  1'-[1,2-di-(9Z,12Z-octadecadienoyl)-sn-glycero-3-phospho]-3'-[1-(9Z,12Z-octadecadienoyl)-sn-glycero-3-phospho]-glycerol + hexadecanoyl-CoA = 1'-[1,2-di-(9Z,12Z-octadecadienoyl)-sn-glycero-3-phospho]-3'-[1-(9Z,12Z-octadecadienoyl)-2-hexadecanoyl-sn-glycero-3-phospho]-glycerol + CoA [RHEA:43680]
  1'-[1,2-di-(9Z,12Z-octadecadienoyl)-sn-glycero-3-phospho]-3'-[1-(9Z,12Z-octadecadienoyl)-sn-glycero-3-phospho]-glycerol + (9Z)-octadecenoyl-CoA = 1'-[1,2-di-(9Z,12Z-octadecadienoyl)-sn-glycero-3-phospho]-3'-[1-(9Z,12Z-octadecadienoyl)-2-(9Z-octadecenoyl)-sn-glycero-3-phospho]-glycerol + CoA [RHEA:43676]
Member: carnitine O-octanoyltransferase (EC 2.3.1.137). Genes: Crot (SYRPAR_R09250, A0A7L3AUC3)
  octanoyl-CoA + (R)-carnitine = O-octanoyl-(R)-carnitine + CoA [RHEA:17177]
  4,8-dimethylnonanoyl-CoA + (R)-carnitine = O-4,8-dimethylnonanoyl-(R)-carnitine + CoA [RHEA:44860]

Pathway: fatty acid beta-oxidation (lipid metabolism) in Syrrhaptes paradoxus.
